Heme synthesis in Syntrophus gentianae DSM 8423
Subsystem of AGORA2 Syntrophus gentianae DSM 8423, a genome-scale metabolic model of Syntrophus gentianae DSM 8423, version 2.01. It holds 4 reactions and 4 genes.

reaction | equation | compartment | EC | gene rule | PMID
glutamate-1-semialdehyde aminotransferase | L-Glutamate 1-semialdehyde <=> 5-Amino-4-oxopentanoate | cytosol | 5.4.3.8 | BMY10_RS12095 | -
Porphobilinogen Synthase | 2 5-Amino-4-oxopentanoate => 2 H2O + H+ + Porphobilinogen | cytosol | 4.2.1.24 | BMY10_RS15245 | -
Hydroxymethylbilane Synthase | H2O + 4 Porphobilinogen => Hydroxymethylbilane + 4 Ammonium | cytosol | 2.5.1.61, 4.3.1.8 | BMY10_RS15300 | -
Uroporphyrinogen-Iii Synthase | Hydroxymethylbilane => H2O + Uroporphyrinogen III | cytosol | 4.2.1.75 | BMY10_RS15295 | -